EMBL GEMs Salinicola socius SMB35: Exchange and demand reactions
Organism: Salinicola socius SMB35
233 reactions.

Boundary reactions, extracellular space, both ways: D-Glucose; H2O; 1,4-alpha-D-glucan; H+; 2-Phosphoglycolate; L-Leucine; 3 Hydroxyphenylacetic acid; 3-Hydroxypropanoate; L-alanine-D-glutamate-meso-2,6-diaminoheptanedioate; 4-Hydroxyphenylacetaldehyde; L-Alanine; 4-Hydroxy-L-threonine; Chloride; L-alanine-D-glutamate-meso-2,6-diaminoheptanedioate-D-alanine; 5-Dehydro-D-gluconate; Dextrin; L-Arabinose; 4-Aminobutanoate; Acetoacetate; Acetaldehyde; N-Acetyl-D-galactosamine 1-phosphate; Acetate; Choline; Cis-Aconitate; Phosphate; O-Acetyl-L-serine; Adenosine; Inosine; Ammonium; Adenine; Agmatine; Aminoimidazole-riboside; L-Malate; D-Alanyl-D-alanine; L-Asparagine; L-Cysteine; D-Alanine; L-Glutamine; Glycine; L-Serine; L-Threonine; L-Arginine; Allantoin; Cys-Gly; Maltose; Maltotriose; N-Acetyl-D-glucosamine(anhydrous)N-Acetylmuramic acid; D Arabinose; Fe3+; L-Lysine; Ornithine; L-Aspartate; Arsenite; Arsenate; Potassium; L-Proline; Cellobiose; Methanol; Butyrate (n-C4:0); Benzoate; Calcium; Choline sulfate; N,N'-diacetylchitobiose; Citrate; Magnesium; Mn2+; Co2+; Zinc; Succinate; Formate; Cold adapted KDO(2)-lipid (A); Oxalate; CO2; Core oligosaccharide lipid A diphosphate; L-Carnitine; Cytosine; Cu2+; Cu+; Hydrogen cyanide; Cyanate; O2; D-Cysteine; L-Glutamate; Cytidine; Deoxyadenosine; DAMP; Decanoate (n-C10:0); DCMP; Deoxycytidine; Dodecanoate (n-C12:0); 2-Dehydro-3-deoxy-D-gluconate; Dihydroxyacetone; D-Lactate; Dimethyl sulfide; Dimethyl sulfoxide; D-Serine; DUMP; Deoxyuridine; D-Galacturonate; Hexadecanoate (n-C16:0); Hexadecenoate (n-C16:1); Octadecanoate (n-C18:0); Octadecenoate (n-C18:1); Tetradecanoate (n-C14:0); Ethanolamine; Ethanol; H2; Formaldehyde; Fe2+; Enterochelin; Fe-enterobactin; Formamide; Folate; D-Fructose; D-Fructuronate; Fumarate; Sn-Glycero-3-phosphocholine; Sn-Glycero-3-phosphoethanolamine; Glycerophosphoglycerol; Sn-Glycero-3-phospho-1-inositol; Glycerophosphoserine; D-Galactose; Beta D-Galactose; L-Galactonate; D-Galactonate; D Galactarate; D-Galactarate; Reduced glutathione; D-Gluconate; D Gluconate; D-Glucarate; D-Glucuronate; Glycerol 3-phosphate; D-Glyceraldehyde; Glycine betaine; Glycerol 2-phosphate; Glycolate; Glycerol; 4-Amino-4-deoxy-L-arabinose modified core oligosaccharide lipid A (G. metallireducens, variant 1); Oxidized glutathione; Hydrogen peroxide; Guanine; Hydrogen sulfide; 3-hydroxycinnamic acid; L-Histidine; L-Homoserine; 4-Hydroxyphenylacetate; 3-(3-hydroxy-phenyl)propionate; Hypoxanthine; Hexanoate (n-C6:0).

Boundary reactions, extracellular space, both ways: Taurine; Isocitrate; L-Idonate; L-Isoleucine; Indole; Myo-Inositol; KDO(2)-lipid IV(A); Lactose; L-alanine-D-glutamate; KDO(2)-lipid (A); L-Lactate; D-Malate; Maltoheptaose; Maltohexaose; Maltopentaose; Maltotetraose; Melibiose; L-Methionine; Molybdate; Undecaprenyl diphosphate; Nitrous oxide; Nicotinate; NMN; Nitrite; UMP; Nitrate; Nitric oxide; Uridine; (O16 antigen)x4 core oligosaccharide lipid A; Oxaloacetate; Octanoate (n-C8:0); Phenylacetaldehyde; Phenylacetic acid; (R)-Pantothenate; Propanal; Propionate (n-C3:0); L-Prolinylglycine; Putrescine; Pyruvate; Quinate; Sulfate; Urate; L-Tyrosine; L-Valine; Raffinose; Spermidine; Thiocyanate; Urea; D-Ribose; Salmochelin-S4-Fe-III; Salmochelin-S4; D-Sorbitol; Shikimate; Sulfite; Sulfur; Sucrose; D-tartrate; L-tartrate; Tetrathionate; Thymidine; Trimethylamine; Trimethylamine N-oxide; Toluene; Trehalose; Thiosulfate; Tetradecenoate (n-C14:1); Tyramine; Undecaprenyl phosphate; UDP-N-acetyl-D-galactosamine; Uracil; Xanthine; Xanthosine; D-Xylose; L-Xylulose.

Boundary reactions, cytosol, leaves the system: 2-Octaprenyl-6-hydroxyphenol; P-Cresol; 4-Hydroxy-benzyl alcohol; 5'-deoxyribose; Heme O; 4-hydroxy-5-methyl-3(2H)-furanone; Lipoate (protein bound); Molybdate; Siroheme.